Ubiquinone biosynthesis in Paraglaciecola arctica BSs20135

Class: Cofactor biosynthesis. Proteins placed by automatic annotation (unreviewed entries).

Member: chorismate lyase (EC 4.1.3.40). Genes: ubiC (GARC_4974, K6XMN8)
  chorismate = 4-hydroxybenzoate + pyruvate [RHEA:16505]
Member: 4-hydroxybenzoate polyprenyltransferase (EC 2.5.1.39). Genes: ubiA (GARC_4973, K6YYT0)
  all-trans-octaprenyl diphosphate + 4-hydroxybenzoate = 4-hydroxy-3-(all-trans-octaprenyl)benzoate + diphosphate [RHEA:27782]
Member: 2-methoxy-6-polyprenyl-1,4-benzoquinol methylase (EC 2.1.1.201); demethylmenaquinone methyltransferase (EC 2.1.1.163). Genes: ubiE (GARC_4905, K6YUL3)
  a 2-methoxy-6-(all-trans-polyprenyl)benzene-1,4-diol + S-adenosyl-L-methionine = a 5-methoxy-2-methyl-3-(all-trans-polyprenyl)benzene-1,4-diol + S-adenosyl-L-homocysteine + H(+) [RHEA:28286]
  a 2-demethylmenaquinol + S-adenosyl-L-methionine = a menaquinol + S-adenosyl-L-homocysteine + H(+) [RHEA:42640]
Member: 3-demethylubiquinol 3-O-methyltransferase (EC 2.1.1.64); 2-polyprenyl-6-hydroxyphenol methylase (EC 2.1.1.222). Genes: ubiG (GARC_1336, K6YJI2)
  a 3-demethylubiquinol + S-adenosyl-L-methionine = a ubiquinol + S-adenosyl-L-homocysteine + H(+) [RHEA:44380]
  a 3-(all-trans-polyprenyl)benzene-1,2-diol + S-adenosyl-L-methionine = a 2-methoxy-6-(all-trans-polyprenyl)phenol + S-adenosyl-L-homocysteine + H(+) [RHEA:31411]
Other members. Genes: visC (GARC_4522, K6XLD7), ubiB (GARC_4907, K6XMI6), visC (GARC_1755, K6YKN6), ubiK (GARC_4972, K6YUS2), ubiJ (GARC_4906, K6YYM6)
